Folate biosynthesis - Haloplanus rubicundus CBA1112
KEGG pathway haq00790
Organism: Haloplanus rubicundus CBA1112 (Prokaryotes > Archaea > Methanobacteriota > Haloplanus)
Genes are placed on KEGG's reference pathway by orthology. The organism may not use every step.
Class: Metabolism > Metabolism of cofactors and vitamins

Molybdenum cofactor biosynthesis, GTP => molybdenum cofactor (module M00880, complete in this genome):
1) GTP => (8S)-3',8-Cyclo-7,8-dihydroguanosine 5'-triphosphate. GTP + S-Adenosyl-L-methionine + Reduced acceptor <=> (8S)-3',8-Cyclo-7,8-dihydroguanosine 5'-triphosphate + 5'-Deoxyadenosine + L-Methionine + Acceptor (R09394, EC 4.1.99.22). Catalysed by GTP 3',8-cyclase: moaA (DU484_13220).
2) (8S)-3',8-Cyclo-7,8-dihydroguanosine 5'-triphosphate => Precursor Z. (8S)-3',8-Cyclo-7,8-dihydroguanosine 5'-triphosphate + H2O <=> Precursor Z + Diphosphate (R11372, EC 4.6.1.17). Catalysed by cyclic pyranopterin monophosphate synthase: moaC (DU484_15845).
3) Precursor Z => Molybdopterin. Precursor Z + 2 Thiocarboxy-[sulfur-carrier protein] <=> Molybdopterin + 2 Sulfur-carrier protein (R09395, EC 2.8.1.12). Catalysed by molybdopterin synthase catalytic subunit: DU484_05155.
4) Molybdopterin => Adenylated molybdopterin. ATP + Molybdopterin <=> Diphosphate + Adenylated molybdopterin (R09726, EC 2.7.7.75). Catalysed by molybdopterin adenylyltransferase: DU484_16800.
5) Adenylated molybdopterin => Molybdoenzyme molybdenum cofactor. Adenylated molybdopterin + Molybdate <=> Molybdoenzyme molybdenum cofactor + AMP + H2O (R09735, EC 2.10.1.1). Catalysed by molybdopterin molybdotransferase: DU484_08460, DU484_17140, DU484_17145.

Further reactions:
* 7,8-Dihydroneopterin => 6-(Hydroxymethyl)-7,8-dihydropterin. 7,8-Dihydroneopterin <=> Glycolaldehyde + 6-(Hydroxymethyl)-7,8-dihydropterin (R03504, EC 4.1.2.25). Catalysed by dihydroneopterin aldolase: DU484_01380.
* 6-(Hydroxymethyl)-7,8-dihydropterin => 6-Hydroxymethyl-7,8-dihydropterin diphosphate. ATP + 6-(Hydroxymethyl)-7,8-dihydropterin <=> AMP + 6-Hydroxymethyl-7,8-dihydropterin diphosphate (R03503, EC 2.7.6.3). Catalysed by 2-amino-4-hydroxy-6-hydroxymethyldihydropteridine diphosphokinase: DU484_10735.
* 6-(Hydroxymethyl)-7,8-dihydropterin => Dihydropteroate. 6-(Hydroxymethyl)-7,8-dihydropterin + 4-Aminobenzoate <=> Dihydropteroate + H2O (R03066, EC 2.5.1.15). Catalysed by dihydropteroate synthase: folP (DU484_10740); dihydrofolate synthase / dihydropteroate synthase: folP (DU484_11830).
* 6-Hydroxymethyl-7,8-dihydropterin diphosphate => Dihydropteroate. 6-Hydroxymethyl-7,8-dihydropterin diphosphate + 4-Aminobenzoate <=> Diphosphate + Dihydropteroate (R03067, EC 2.5.1.15). Catalysed by dihydropteroate synthase: folP; dihydrofolate synthase / dihydropteroate synthase: folP.
* Dihydropteroate => Dihydrofolate. ATP + Dihydropteroate + L-Glutamate <=> ADP + Orthophosphate + Dihydrofolate (R02237, EC 6.3.2.12). Catalysed by dihydrofolate synthase / dihydropteroate synthase: folP.
* Dihydrofolate <=> Tetrahydrofolate. Tetrahydrofolate + NAD+ <=> Dihydrofolate + NADH + H+ (R00936, EC 1.5.1.3). Catalysed by dihydrofolate reductase: DU484_02855.
* Dihydrofolate <=> Tetrahydrofolate. Tetrahydrofolate + NADP+ <=> Dihydrofolate + NADPH + H+ (R00939, EC 1.5.1.3). Catalysed by dihydrofolate reductase: DU484_02855.
* 7,8-Dihydroneopterin 3'-triphosphate => 6-Carboxy-5,6,7,8-tetrahydropterin. 7,8-Dihydroneopterin 3'-triphosphate + H2O <=> 6-Carboxy-5,6,7,8-tetrahydropterin + Acetaldehyde + Triphosphate (R09959, EC 4.1.2.50). Catalysed by 6-pyruvoyltetrahydropterin/6-carboxytetrahydropterin synthase: DU484_02685.
* 7,8-Dihydroneopterin 3'-triphosphate => 6-Pyruvoyltetrahydropterin. 7,8-Dihydroneopterin 3'-triphosphate <=> 6-Pyruvoyltetrahydropterin + Triphosphate (R04286, EC 4.2.3.12). Catalysed by 6-pyruvoyltetrahydropterin/6-carboxytetrahydropterin synthase: DU484_02685.
* GTP => 7,8-Dihydroneopterin 2',3'-cyclic phosphate. GTP + H2O <=> 7,8-Dihydroneopterin 2',3'-cyclic phosphate + Formate + Diphosphate (R10348, EC 3.5.4.39). Catalysed by GTP cyclohydrolase IV: DU484_16515.
* Dihydrofolate <=> Folate. Dihydrofolate + NAD+ <=> Folate + NADH + H+ (R02235, EC 1.5.1.3). Catalysed by dihydrofolate reductase: DU484_02855.
* Folate => Tetrahydrofolate. Tetrahydrofolate + 2 NAD+ <=> Folate + 2 NADH + 2 H+ (R00937, EC 1.5.1.3). Catalysed by dihydrofolate reductase: DU484_02855.
* Folate => Tetrahydrofolate. Tetrahydrofolate + 2 NADP+ <=> Folate + 2 NADPH + 2 H+ (R00940, EC 1.5.1.3). Catalysed by dihydrofolate reductase: DU484_02855.
* Dihydrofolate <=> Folate. Dihydrofolate + NADP+ <=> Folate + NADPH + H+ (R02236, EC 1.5.1.3). Catalysed by dihydrofolate reductase: DU484_02855.
* 4a-Hydroxytetrahydrobiopterin => Dihydrobiopterin. 4a-Hydroxytetrahydrobiopterin <=> Dihydrobiopterin + H2O (R04734, EC 4.2.1.96). Catalysed by 4a-hydroxytetrahydrobiopterin dehydratase: DU484_00945, DU484_17120.
* 7,8-Dihydrobiopterin => Tetrahydrobiopterin. Tetrahydrobiopterin + NADP+ <=> 7,8-Dihydrobiopterin + NADPH + H+ (R11765, EC 1.5.1.3). Catalysed by dihydrofolate reductase: DU484_02855.
* Molybdoenzyme molybdenum cofactor => Guanylyl molybdenum cofactor. Molybdoenzyme molybdenum cofactor + GTP <=> Guanylyl molybdenum cofactor + Diphosphate (R11581, EC 2.7.7.77). Catalysed by molybdenum cofactor guanylyltransferase: DU484_05195.
* 5-Phospho-alpha-D-ribose 1-diphosphate + 4-Hydroxybenzoate => 4-(beta-D-Ribofuranosyl)phenol 5'-phosphate. 5-Phospho-alpha-D-ribose 1-diphosphate + 4-Hydroxybenzoate <=> 4-(beta-D-Ribofuranosyl)phenol 5'-phosphate + CO2 + Diphosphate (R11102, EC 2.4.2.54). Catalysed by beta-ribofuranosylaminobenzene 5'-phosphate synthase: DU484_17655.

Modules complete in this genome:
* Molybdenum cofactor biosynthesis, GTP => molybdenum cofactor (M00880)
